superpathway of N-acetylglucosamine, N-acetylmannosamine and N-acetylneuraminate degradation in Penicillium nalgiovense
Subsystem of Pnalgiovense (Penicillium-GEMs), a genome-scale metabolic model of Penicillium nalgiovense. It holds 3 reactions and 3 genes.
The model file names no subsystems; reactions are grouped by the subsystem or pathway that their identifiers have in BiGG, VMH, KEGG or MetaCyc, so a group may be only a fragment of its pathway.

- N-acetylneuraminate → N-acetyl-D-mannosamine + pyruvate in the CCO-CYTOSOL. no name ENZRXN-23260, encoded by PENSP3T00000010182.
- alpha-D-glucosamine 6-phosphate + H2O ⇌ beta-D-fructofuranose 6-phosphate + ammonium in the CCO-CYTOSOL. no name GLUCOSAMINE-6-P-DEAMIN-ENZRXN, encoded by PENSP3T00000002159.
- N-acetyl-D-glucosamine 6-phosphate + H2O → acetate + D-glucosamine 6-phosphate in the CCO-CYTOSOL. no name ENZRXN-13954, encoded by PENSP3T00000002757.

Genes: PENSP3T00000010182, PENSP3T00000002159, PENSP3T00000002757